NAD Metabolism in Rhodohalobacter halophilus JZ3C29
Subsystem of EMBL GEMs Rhodohalobacter halophilus JZ3C29, a genome-scale metabolic model of Rhodohalobacter halophilus JZ3C29. It holds 6 reactions and 6 genes.
The model file names no subsystems; reactions are grouped by the subsystem or pathway that their identifiers have in BiGG, VMH, KEGG or MetaCyc, so a group may be only a fragment of its pathway.

reaction | equation | compartment | EC | gene rule | PMID
Nicotinate-mononucleotide adenylyltransferase | ATP + Deamino-NAD+ + L-Glutamine + H2O => AMP + L-Glutamate + H+ + NAD+ + Diphosphate | cytosol | 6.3.5.1 | WP_069130216.1 | -
Nicotinamide ribonucleotide phosphohydrolase | H2O + NMN => Phosphate + N Ribosylnicotinamide C11H15N2O5 | cytosol | 3.1.3.5 | WP_069130387.1 or WP_069132312.1 or WP_069132587.1 | -
Purine nucleoside phosphorylase | Phosphate + N Ribosylnicotinamide C11H15N2O5 <=> H+ + Nicotinamide + Alpha-D-Ribose 1-phosphate | cytosol | 2.4.2.1 | WP_069130324.1 or WP_069132111.1 | -
Nucleotide phosphatase | H+ + Nicotinate + Alpha-D-Ribose 1-phosphate => Phosphate + Nicotinate D-ribonucleoside | cytosol | 2.4.2.1 | WP_069132111.1 | -
Nicotinate D-ribonucleotide synthase (ATP) | ATP + Nicotinate D-ribonucleoside => ADP + H+ + Nicotinate D-ribonucleotide | cytosol | 2.7.1.173 | WP_069130387.1 | -
5'-nucleotidase | H2O + Nicotinate D-ribonucleotide => Phosphate + Nicotinate D-ribonucleoside | cytosol | 3.1.3.5 | WP_069132312.1 or WP_069132587.1 | -

Genes: WP_069130216.1, WP_069130387.1, WP_069132312.1, WP_069132587.1, WP_069132111.1, WP_069130324.1